Urea cycle in Siminovitchia acidinfaciens

Class: Nitrogen metabolism. Proteins placed by automatic annotation (unreviewed entries).

Sub-pathway: L-ornithine and urea from L-arginine
Step 1 of 1: arginase (EC 3.5.3.1). Genes: rocF (D4T97_018240, A0A429XUL8)
  L-arginine + H2O = urea + L-ornithine [RHEA:20569]
